D-glycero-D-manno-heptose 7-phosphate biosynthesis in Gimesia alba

Class: Carbohydrate biosynthesis. Proteins placed by automatic annotation (unreviewed entries).

Sub-pathway: D-glycero-alpha-D-manno-heptose 7-phosphate and D-glycero-beta-D-manno-heptose 7-phosphate from sedoheptulose 7-phosphate
Step 1 of 1: D-sedoheptulose-7-phosphate isomerase (EC 5.3.1.28). Genes: gmhA (Pan241w_10870, A0A517RAY2)
  2 D-sedoheptulose 7-phosphate = D-glycero-alpha-D-manno-heptose 7-phosphate + D-glycero-beta-D-manno-heptose 7-phosphate [RHEA:27489]
